Lelliottia_amnigena_S16_bc16_testmultiplegenomes (TheMEMOLab/SalmonMicrobialGenomeAtlas_SMGA): Glycine, serine and threonine metabolism
Organism: Lelliottia amnigena
28 reactions and 35 genes.
The model file names no subsystems; reactions are grouped by the subsystem or pathway that their identifiers have in BiGG, VMH, KEGG or MetaCyc, so a group may be only a fragment of its pathway.

1. D serine ammonia lyase (R_rxn00166), EC 4.3.1.18
   D-Serine -> Ammonium + Pyruvate  (cytosol)
   Genes: Lelliottia_amnigena_S16_bc16__testmultiplegenomes.RAST.CDS.2373

2. ATP L aspartate 4 phosphotransferase (R_rxn00337), EC 2.7.2.4
   ATP + L-Aspartate <-> ADP + 4-Phospho-L-aspartate  (cytosol)
   Genes: Lelliottia_amnigena_S16_bc16__testmultiplegenomes.RAST.CDS.2532 or Lelliottia_amnigena_S16_bc16__testmultiplegenomes.RAST.CDS.2125 or Lelliottia_amnigena_S16_bc16__testmultiplegenomes.RAST.CDS.1755

3. L Aspartate 4 semialdehyde NADP plus oxidoreductase phosphorylating (R_rxn01643), EC 1.2.1.11
   H+ + NADPH + 4-Phospho-L-aspartate -> Phosphate + NADP+ + L-Aspartate 4-semialdehyde  (cytosol)
   Genes: Lelliottia_amnigena_S16_bc16__testmultiplegenomes.RAST.CDS.2749

4. L Homoserine NAD plus oxidoreductase (R_rxn01301), EC 1.1.1.3
   NAD+ + L-Homoserine <-> H+ + NADH + L-Aspartate 4-semialdehyde  (cytosol)
   Genes: Lelliottia_amnigena_S16_bc16__testmultiplegenomes.RAST.CDS.1755 or Lelliottia_amnigena_S16_bc16__testmultiplegenomes.RAST.CDS.2532

5. L homoserine NADP plus oxidoreductase (R_rxn01302), EC 1.1.1.3
   NADP+ + L-Homoserine <-> H+ + NADPH + L-Aspartate 4-semialdehyde  (cytosol)
   Genes: Lelliottia_amnigena_S16_bc16__testmultiplegenomes.RAST.CDS.1755 or Lelliottia_amnigena_S16_bc16__testmultiplegenomes.RAST.CDS.2532

6. O phospho L serine phosphohydrolase (R_rxn00420), EC 3.1.3.3
   H2O + O-Phospho-L-serine -> Phosphate + L-Serine  (cytosol)
   Genes: Lelliottia_amnigena_S16_bc16__testmultiplegenomes.RAST.CDS.1772

7. L serine ammonia lyase (R_rxn00165), EC 4.2.1.13, 4.3.1.17, 4.3.1.19
   L-Serine -> Ammonium + Pyruvate  (cytosol)
   Genes: ((Lelliottia_amnigena_S16_bc16__testmultiplegenomes.RAST.CDS.4502 or Lelliottia_amnigena_S16_bc16__testmultiplegenomes.RAST.CDS.3410) and (Lelliottia_amnigena_S16_bc16__testmultiplegenomes.RAST.CDS.3410 or Lelliottia_amnigena_S16_bc16__testmultiplegenomes.RAST.CDS.4502)) or Lelliottia_amnigena_S16_bc16__testmultiplegenomes.RAST.CDS.3067 or Lelliottia_amnigena_S16_bc16__testmultiplegenomes.RAST.CDS.2558

8. 5 10 Methylenetetrahydrofolate glycine hydroxymethyltransferase (R_rxn00692), EC 2.1.2.1
   H2O + Glycine + 5,10-Methylenetetrahydrofolate <-> L-Serine + 5,6,7,8-Tetrahydrofolate  (cytosol)
   Genes: Lelliottia_amnigena_S16_bc16__testmultiplegenomes.RAST.CDS.3711

9. L serine hydro lyase adding 1 C indol 3 ylglycerol 3 phosphate L tryptophan and glyceraldehyde 3 phosphate forming (R_rxn01964), EC 4.2.1.20
   L-Serine + C'-(3-Indolyl)-glycerol 3-phosphate -> H2O + L-Tryptophan + Glyceraldehyde 3-phosphate  (cytosol)
   Genes: Lelliottia_amnigena_S16_bc16__testmultiplegenomes.RAST.CDS.4683 and Lelliottia_amnigena_S16_bc16__testmultiplegenomes.RAST.CDS.4682

10. L serine hydro lyase adding homocysteine L cystathionine forming (R_rxn15167), EC 4.2.1.22
   L-Homocysteine + L-Serine <-> H2O + L-Cystathionine  (cytosol)
   Genes: Lelliottia_amnigena_S16_bc16__testmultiplegenomes.RAST.CDS.450

11. L cystathionine cysteine lyase deaminating 2 oxobutanoate forming (R_rxn00742), EC 4.4.1.1
   H2O + L-Cystathionine -> Ammonium + L-Cysteine + 2-Oxobutanoate  (cytosol)
   Genes: Lelliottia_amnigena_S16_bc16__testmultiplegenomes.RAST.CDS.451

12. S aminomethyldihydrolipoylprotein 6S tetrahydrofolate aminomethyltransferase ammonia forming (R_rxn06600), EC 2.1.2.10
   5,6,7,8-Tetrahydrofolate + S Aminomethyldihydrolipoylprotein -> Ammonium + 5,10-Methylenetetrahydrofolate + Dihydrolipolprotein  (cytosol)
   Genes: Lelliottia_amnigena_S16_bc16__testmultiplegenomes.RAST.CDS.3321 and Lelliottia_amnigena_S16_bc16__testmultiplegenomes.RAST.CDS.3322

13. dihydrolipoylprotein NAD plus oxidoreductase (R_rxn06493), EC 1.8.1.4
   NAD+ + Dihydrolipolprotein <-> H+ + NADH + Lipoylprotein  (cytosol)
   Genes: Lelliottia_amnigena_S16_bc16__testmultiplegenomes.RAST.CDS.1647

14. glycine lipoylprotein oxidoreductase decarboxylating and acceptor aminomethylating (R_rxn06377), EC 1.4.4.2
   H+ + Glycine + Lipoylprotein -> CO2 + S Aminomethyldihydrolipoylprotein  (cytosol)
   Genes: Lelliottia_amnigena_S16_bc16__testmultiplegenomes.RAST.CDS.3323

15. D Glycerate NAD plus 2 oxidoreductase (R_rxn01011), EC 1.1.1.26, 1.1.1.29, 1.1.1.81
   NAD+ + glyc_R <-> H+ + NADH + Hydroxypyruvate  (cytosol)
   Genes: Lelliottia_amnigena_S16_bc16__testmultiplegenomes.RAST.CDS.739 or Lelliottia_amnigena_S16_bc16__testmultiplegenomes.RAST.CDS.740

16. ATP R glycerate 3 phosphotransferase (R_rxn01102), EC 2.7.1.31
   ATP + glyc_R -> H+ + ADP + 3-Phospho-D-glycerate  (cytosol)
   Genes: Lelliottia_amnigena_S16_bc16__testmultiplegenomes.RAST.CDS.3423

17. 3 Phospho D glycerate NAD plus 2 oxidoreductase (R_rxn01101), EC 1.1.1.95
   NAD+ + 3-Phospho-D-glycerate <-> H+ + NADH + 3-Phosphohydroxypyruvate  (cytosol)
   Genes: Lelliottia_amnigena_S16_bc16__testmultiplegenomes.RAST.CDS.3313

18. 3 Phosphoserine 2 oxoglutarate aminotransferase (R_rxn02914), EC 2.6.1.52
   2-Oxoglutarate + O-Phospho-L-serine <-> L-Glutamate + 3-Phosphohydroxypyruvate  (cytosol)
   Genes: Lelliottia_amnigena_S16_bc16__testmultiplegenomes.RAST.CDS.879

19. ATP L homoserine O phosphotransferase (R_rxn01300), EC 2.7.1.39
   ATP + L-Homoserine -> H+ + ADP + O-Phospho-L-homoserine  (cytosol)
   Genes: Lelliottia_amnigena_S16_bc16__testmultiplegenomes.RAST.CDS.1754

20. O phospho L homoserine phosphate lyase adding waterL threonine forming (R_rxn01069), EC 4.2.3.1, 4.2.99.2
   H2O + O-Phospho-L-homoserine -> Phosphate + L-Threonine  (cytosol)
   Genes: Lelliottia_amnigena_S16_bc16__testmultiplegenomes.RAST.CDS.1753

21. L threonine acetaldehyde lyase glycine forming (R_rxn00541), EC 4.1.2.5
   L-Threonine <-> Acetaldehyde + Glycine  (cytosol)
   Genes: Lelliottia_amnigena_S16_bc16__testmultiplegenomes.RAST.CDS.925

22. L Allothreonine acetaldehyde lyase (R_rxn04142), EC 4.1.2.48, 4.1.2.49, 4.1.2.5
   L-Allo-threonine <-> Acetaldehyde + Glycine  (cytosol)
   Genes: Lelliottia_amnigena_S16_bc16__testmultiplegenomes.RAST.CDS.925

23. Acetyl CoA glycine C acetyltransferase (R_rxn00274), EC 2.3.1.29
   Acetyl-CoA + Glycine -> CoA + L-2-Amino-3-oxobutanoate  (cytosol)
   Genes: Lelliottia_amnigena_S16_bc16__testmultiplegenomes.RAST.CDS.2255 or Lelliottia_amnigena_S16_bc16__testmultiplegenomes.RAST.CDS.2254

24. L threonine NAD plus oxidoreductase (R_rxn01068), EC 1.1.1.103
   NAD+ + L-Threonine <-> H+ + NADH + L-2-Amino-3-oxobutanoate  (cytosol)
   Genes: Lelliottia_amnigena_S16_bc16__testmultiplegenomes.RAST.CDS.2253

25. succinyl CoA glycine C succinyltransferase decarboxylating (R_rxn00599), EC 2.3.1.37
   H+ + Glycine + Succinyl-CoA -> CO2 + 5-Amino-4-oxopentanoate + CoA  (cytosol)
   Genes: unknown gene

26. L threonine ammonia lyase 2 oxobutanoate forming (R_rxn00737), EC 4.3.1.19
   L-Threonine -> Ammonium + 2-Oxobutanoate  (cytosol)
   Genes: Lelliottia_amnigena_S16_bc16__testmultiplegenomes.RAST.CDS.3067 or Lelliottia_amnigena_S16_bc16__testmultiplegenomes.RAST.CDS.2558

27. aminoacetone oxygen oxidoreductasedeaminating (R_rxn01833), EC 1.4.3.21, 1.4.3.4
   H2O + O2 + Aminoacetone -> Ammonium + Hydrogen peroxide + Methylglyoxal  (cytosol)
   Genes: Lelliottia_amnigena_S16_bc16__testmultiplegenomes.RAST.CDS.798

28. R08557 (R_rxn10770), EC 1.1.1.1
   NAD+ + Choline <-> H+ + NADH + Betaine aldehyde  (cytosol)
   Genes: Lelliottia_amnigena_S16_bc16__testmultiplegenomes.RAST.CDS.4589 or Lelliottia_amnigena_S16_bc16__testmultiplegenomes.RAST.CDS.2225 or Lelliottia_amnigena_S16_bc16__testmultiplegenomes.RAST.CDS.497 or Lelliottia_amnigena_S16_bc16__testmultiplegenomes.RAST.CDS.2963

Genes: Lelliottia_amnigena_S16_bc16__testmultiplegenomes.RAST.CDS.4502, Lelliottia_amnigena_S16_bc16__testmultiplegenomes.RAST.CDS.3410, Lelliottia_amnigena_S16_bc16__testmultiplegenomes.RAST.CDS.3067, Lelliottia_amnigena_S16_bc16__testmultiplegenomes.RAST.CDS.2558, Lelliottia_amnigena_S16_bc16__testmultiplegenomes.RAST.CDS.2373, Lelliottia_amnigena_S16_bc16__testmultiplegenomes.RAST.CDS.2255, Lelliottia_amnigena_S16_bc16__testmultiplegenomes.RAST.CDS.2254, Lelliottia_amnigena_S16_bc16__testmultiplegenomes.RAST.CDS.2532, Lelliottia_amnigena_S16_bc16__testmultiplegenomes.RAST.CDS.2125, Lelliottia_amnigena_S16_bc16__testmultiplegenomes.RAST.CDS.1755, Lelliottia_amnigena_S16_bc16__testmultiplegenomes.RAST.CDS.1772, Lelliottia_amnigena_S16_bc16__testmultiplegenomes.RAST.CDS.925, Lelliottia_amnigena_S16_bc16__testmultiplegenomes.RAST.CDS.3711, Lelliottia_amnigena_S16_bc16__testmultiplegenomes.RAST.CDS.451, Lelliottia_amnigena_S16_bc16__testmultiplegenomes.RAST.CDS.739, Lelliottia_amnigena_S16_bc16__testmultiplegenomes.RAST.CDS.740, Lelliottia_amnigena_S16_bc16__testmultiplegenomes.RAST.CDS.2253, Lelliottia_amnigena_S16_bc16__testmultiplegenomes.RAST.CDS.1753, Lelliottia_amnigena_S16_bc16__testmultiplegenomes.RAST.CDS.3313, Lelliottia_amnigena_S16_bc16__testmultiplegenomes.RAST.CDS.3423, Lelliottia_amnigena_S16_bc16__testmultiplegenomes.RAST.CDS.1754, Lelliottia_amnigena_S16_bc16__testmultiplegenomes.RAST.CDS.2749, Lelliottia_amnigena_S16_bc16__testmultiplegenomes.RAST.CDS.798, Lelliottia_amnigena_S16_bc16__testmultiplegenomes.RAST.CDS.4683, Lelliottia_amnigena_S16_bc16__testmultiplegenomes.RAST.CDS.4682, Lelliottia_amnigena_S16_bc16__testmultiplegenomes.RAST.CDS.879, Lelliottia_amnigena_S16_bc16__testmultiplegenomes.RAST.CDS.3323, Lelliottia_amnigena_S16_bc16__testmultiplegenomes.RAST.CDS.1647, Lelliottia_amnigena_S16_bc16__testmultiplegenomes.RAST.CDS.3321, Lelliottia_amnigena_S16_bc16__testmultiplegenomes.RAST.CDS.3322, Lelliottia_amnigena_S16_bc16__testmultiplegenomes.RAST.CDS.4589, Lelliottia_amnigena_S16_bc16__testmultiplegenomes.RAST.CDS.2225, Lelliottia_amnigena_S16_bc16__testmultiplegenomes.RAST.CDS.497, Lelliottia_amnigena_S16_bc16__testmultiplegenomes.RAST.CDS.2963, Lelliottia_amnigena_S16_bc16__testmultiplegenomes.RAST.CDS.450